Glycerophospholipid metabolism in Rhodanobacter spathiphylli B39

Class: Membrane lipid metabolism. Proteins placed by automatic annotation (unreviewed entries).

Member: glycerol-3-phosphate dehydrogenase [NAD(P)(+)] (EC 1.1.1.94); glycerol-3-phosphate dehydrogenase (NAD(+)) (EC 1.1.1.8). Genes: gpsA (UU7_16512, I4VQY9)
  sn-glycerol 3-phosphate + NAD(+) = dihydroxyacetone phosphate + NADH + H(+) [RHEA:11092]
  sn-glycerol 3-phosphate + NADP(+) = dihydroxyacetone phosphate + NADPH + H(+) [RHEA:11096]
